Acetyl-CoA biosynthesis in Blastococcus aggregatus

Class: Metabolic intermediate biosynthesis. Proteins placed by automatic annotation (unreviewed entries).

Sub-pathway: acetyl-CoA from acetate
Step 1 of 2: acetate kinase (EC 2.7.2.1). Genes: ackA (SAMN05660748_2496, A0A285V6M1)
  acetate + ATP = acetyl phosphate + ADP [RHEA:11352]
